# Tryptophan metabolism - Pectobacterium brasiliense
KEGG pathway pbra00380
Organism: Pectobacterium brasiliense (Prokaryotes > Bacteria > Enterobacteria > Pectobacterium)
Genes are placed on KEGG's reference pathway by orthology. The organism may not use every step.
Class: Metabolism > Amino acid metabolism

## Reactions
* L-Tryptophan => Indole. L-Tryptophan + H2O <=> Indole + Pyruvate + Ammonia (R00673, EC 4.1.99.1). Catalysed by tryptophanase: B5S52_03415.
* 3-Hydroxyanthranilate => Cinnavalininate. 2 3-Hydroxyanthranilate + 4 Oxygen <=> Cinnavalininate + 2 Superoxide + 2 Hydrogen peroxide + 2 H+ (R02670, EC 1.11.1.21). Catalysed by catalase-peroxidase: B5S52_09750.
* Indolepyruvate => Indole-3-acetaldehyde. Indolepyruvate <=> Indole-3-acetaldehyde + CO2 (R01974, EC 4.1.1.74). Catalysed by indolepyruvate decarboxylase: B5S52_04525.
* 2-Oxoadipate => Glutaryl-CoA. 2-Oxoadipate + CoA + NAD+ <=> Glutaryl-CoA + CO2 + NADH + H+ (R01933, EC 1.2.1.-). Catalysed by dihydrolipoyl dehydrogenase: B5S52_03675; 2-oxoglutarate dehydrogenase E2 component (dihydrolipoamide succinyltransferase): B5S52_15340.
* Crotonoyl-CoA => (S)-3-Hydroxybutanoyl-CoA. (S)-3-Hydroxybutanoyl-CoA <=> Crotonoyl-CoA + H2O (R03026, EC 4.2.1.17). Catalysed by 3-hydroxyacyl-CoA dehydrogenase / enoyl-CoA hydratase / 3-hydroxybutyryl-CoA epimerase: B5S52_07380; 3-hydroxyacyl-CoA dehydrogenase / enoyl-CoA hydratase / 3-hydroxybutyryl-CoA epimerase / enoyl-CoA isomerase: B5S52_20875.
* (S)-3-Hydroxybutanoyl-CoA => Acetoacetyl-CoA. (S)-3-Hydroxybutanoyl-CoA + NAD+ <=> Acetoacetyl-CoA + NADH + H+ (R01975, EC 1.1.1.35). Catalysed by 3-hydroxyacyl-CoA dehydrogenase / enoyl-CoA hydratase / 3-hydroxybutyryl-CoA epimerase: B5S52_07380; 3-hydroxyacyl-CoA dehydrogenase / enoyl-CoA hydratase / 3-hydroxybutyryl-CoA epimerase / enoyl-CoA isomerase: B5S52_20875.
